Reactions with no subsystem in Kluyveromyces marxianus (part 3 of 17)
Subsystem of ecModel_batch (Yeast-Species-GEMs, ec_Kluyveromyces_marxianus_GEM), a genome-scale metabolic model of Kluyveromyces marxianus. It holds 3332 reactions and 596 genes.

- N-Acetyl-D-glucosaminyldiphosphodolichol + UMP -> dolichyl phosphate + UDP-N-acetyl-alpha-D-glucosamine in the endoplasmic reticulum. UDP-N-acetyl-D-glucosamine:dolichyl-phosphate N-acetyl-D-glucosamine phosphotransferase (reversible) (EC 2.7.8.15), encoded by ALG7.
- dolichyl phosphate + UDP-N-acetyl-alpha-D-glucosamine -> N-Acetyl-D-glucosaminyldiphosphodolichol + UMP in the endoplasmic reticulum. UDP-N-acetyl-D-glucosamine:dolichyl-phosphate N-acetyl-D-glucosamine phosphotransferase (EC 2.7.8.15), encoded by ALG7.
- UDP-N-acetyl-alpha-D-glucosamine [endoplasmic reticulum] + N-Acetyl-D-glucosaminyldiphosphodolichol [endoplasmic reticulum] + 0.00084175 prot_W0T9P8 [cytoplasm] + 0.00084175 prot_W0TCQ7 [cytoplasm] -> H+ [endoplasmic reticulum] + UDP [endoplasmic reticulum] + N,N'-Chitobiosyldiphosphodolichol [endoplasmic reticulum]. UDP-N-acetylglucosamine transferase subunit ALG14 (Asparagine-linked glycosylation protein 14) (No1), encoded by ALG14 and ALG13.
- H+ [endoplasmic reticulum] + UDP [endoplasmic reticulum] + N,N'-Chitobiosyldiphosphodolichol [endoplasmic reticulum] + 0.00018519 prot_W0T9P8 [cytoplasm] + 0.00018519 prot_W0TCQ7 [cytoplasm] -> UDP-N-acetyl-alpha-D-glucosamine [endoplasmic reticulum] + N-Acetyl-D-glucosaminyldiphosphodolichol [endoplasmic reticulum]. UDP-N-acetylglucosamine transferase subunit ALG14 (Asparagine-linked glycosylation protein 14) (reversible) (No1), encoded by ALG14 and ALG13.
- UDP-N-acetyl-alpha-D-glucosamine [endoplasmic reticulum] -> UDP-N-acetyl-alpha-D-glucosamine [Golgi]. UDP-N-acetylglucosamine transporter YEA4, encoded by YEA4.
- UDP-N-acetyl-alpha-D-glucosamine [Golgi] -> UDP-N-acetyl-alpha-D-glucosamine [endoplasmic reticulum]. UDP-N-acetylglucosamine transporter YEA4 (reversible), encoded by YEA4.
- UDP-N-acetyl-alpha-D-glucosamine [Golgi] -> UDP-N-acetyl-alpha-D-glucosamine [cytoplasm]. UDP-N-acetyl-alpha-D-glucosamine transport (reversible), no gene assigned.
- UDP-N-acetyl-alpha-D-glucosamine [cytoplasm] -> UDP-N-acetyl-alpha-D-glucosamine [Golgi]. UDP-N-acetyl-alpha-D-glucosamine transport, no gene assigned.
- UMP [endoplasmic reticulum] -> UMP [cytoplasm]. UMP transport (reversible), no gene assigned.
- UMP [cytoplasm] -> UMP [extracellular]. UMP transport (reversible), no gene assigned.
- UMP [extracellular] -> UMP [cytoplasm]. UMP transport, no gene assigned.
- dolichyl phosphate + UDP-D-glucose -> UDP + Dolichyl beta-D-glucosyl phosphate in the endoplasmic reticulum. UDPglucose:dolichyl-phosphate beta-D-glucosyltransferase (EC 2.4.1.117), encoded by ALG5.
- UDP + Dolichyl beta-D-glucosyl phosphate -> dolichyl phosphate + UDP-D-glucose in the endoplasmic reticulum. UDPglucose:dolichyl-phosphate beta-D-glucosyltransferase (reversible) (EC 2.4.1.117), encoded by ALG5.
- dolichyl phosphate [endoplasmic reticulum] -> dolichyl phosphate [cytoplasm]. dolichol phosphate transport (reversible), no gene assigned.
- dolichyl phosphate [cytoplasm] -> dolichyl phosphate [endoplasmic reticulum]. dolichol phosphate transport, no gene assigned.
- dolichyl phosphate + phosphate -> H2O + Dolichyl diphosphate in the endoplasmic reticulum. Dolichyl-diphosphate phosphohydrolase (reversible) (EC 3.6.1.43), encoded by CAX4.
- H2O + Dolichyl diphosphate -> dolichyl phosphate + phosphate in the endoplasmic reticulum. Dolichyl-diphosphate phosphohydrolase (EC 3.6.1.43), encoded by CAX4.
- dolichyl phosphate [endoplasmic reticulum] + H+ [endoplasmic reticulum] + G00008 [endoplasmic reticulum] + 5.848e-07 prot_W0TEY0 [cytoplasm] -> Dolichyl beta-D-glucosyl phosphate [endoplasmic reticulum] + G10599 [endoplasmic reticulum]. dolichyl beta-D-glucosyl phosphate:D-Glc-alpha-(1->3)-D-Glc-alpha-(1->3)-D-Man-alpha-(1->2)-D-Man-alpha-(1->2)-D-Man-alpha-(1->3)-[D-Man-alpha-(1->2)-D-Man-alpha-(1->3)-[D-Man-alpha-(1->2)-D-Man-alpha-(1->6)]-D-Man-alpha-(1->6)]-D-Man-beta-(1->4)-D-GlcNAc-beta-(1->4)-D-GlcNAc-diphosphodolichol alpha-1,2-glucosyltransferase (reversible) (No1), encoded by DIE2.
- Dolichyl beta-D-glucosyl phosphate [endoplasmic reticulum] + G10599 [endoplasmic reticulum] + 5.848e-07 prot_W0TEY0 [cytoplasm] -> dolichyl phosphate [endoplasmic reticulum] + H+ [endoplasmic reticulum] + G00008 [endoplasmic reticulum]. dolichyl beta-D-glucosyl phosphate:D-Glc-alpha-(1->3)-D-Glc-alpha-(1->3)-D-Man-alpha-(1->2)-D-Man-alpha-(1->2)-D-Man-alpha-(1->3)-[D-Man-alpha-(1->2)-D-Man-alpha-(1->3)-[D-Man-alpha-(1->2)-D-Man-alpha-(1->6)]-D-Man-alpha-(1->6)]-D-Man-beta-(1->4)-D-GlcNAc-beta-(1->4)-D-GlcNAc-diphosphodolichol alpha-1,2-glucosyltransferase (No1), encoded by DIE2.
- dolichyl phosphate [endoplasmic reticulum] + H+ [endoplasmic reticulum] + G10596 [endoplasmic reticulum] + 5.848e-07 prot_W0TDV8 [cytoplasm] -> dolichyl D-mannosyl phosphate [endoplasmic reticulum] + G10595 [endoplasmic reticulum]. Alpha-1,2-mannosyltransferase ALG9 (EC 2.4.1.259) (EC 2.4.1.261) (Asparagine-linked glycosylation protein 9) (Dol-P-Man:Man(6)GlcNAc(2)-PP-Dol alpha-1,2-mannosyltransferase) (Dol-P-Man:Man(8)GlcNAc(2)-PP-Dol alpha-1,2-mannosyltransferase) (reversible) (No1), encoded by ALG9.
- dolichyl D-mannosyl phosphate [endoplasmic reticulum] + G10595 [endoplasmic reticulum] + 5.848e-07 prot_W0TDV8 [cytoplasm] -> dolichyl phosphate [endoplasmic reticulum] + H+ [endoplasmic reticulum] + G10596 [endoplasmic reticulum]. Alpha-1,2-mannosyltransferase ALG9 (EC 2.4.1.259) (EC 2.4.1.261) (Asparagine-linked glycosylation protein 9) (Dol-P-Man:Man(6)GlcNAc(2)-PP-Dol alpha-1,2-mannosyltransferase) (Dol-P-Man:Man(8)GlcNAc(2)-PP-Dol alpha-1,2-mannosyltransferase) (No1), encoded by ALG9.
- dolichyl phosphate [endoplasmic reticulum] + G00007 [endoplasmic reticulum] + 5.848e-07 prot_W0TDV8 [cytoplasm] -> dolichyl D-mannosyl phosphate [endoplasmic reticulum] + G10597 [endoplasmic reticulum]. Alpha-1,2-mannosyltransferase ALG9 (EC 2.4.1.259) (EC 2.4.1.261) (Asparagine-linked glycosylation protein 9) (Dol-P-Man:Man(6)GlcNAc(2)-PP-Dol alpha-1,2-mannosyltransferase) (Dol-P-Man:Man(8)GlcNAc(2)-PP-Dol alpha-1,2-mannosyltransferase) (reversible) (No1), encoded by ALG9.
- dolichyl D-mannosyl phosphate [endoplasmic reticulum] + G10597 [endoplasmic reticulum] + 5.848e-07 prot_W0TDV8 [cytoplasm] -> dolichyl phosphate [endoplasmic reticulum] + G00007 [endoplasmic reticulum]. Alpha-1,2-mannosyltransferase ALG9 (EC 2.4.1.259) (EC 2.4.1.261) (Asparagine-linked glycosylation protein 9) (Dol-P-Man:Man(6)GlcNAc(2)-PP-Dol alpha-1,2-mannosyltransferase) (Dol-P-Man:Man(8)GlcNAc(2)-PP-Dol alpha-1,2-mannosyltransferase) (No1), encoded by ALG9.
- dolichyl phosphate [endoplasmic reticulum] + G10597 [endoplasmic reticulum] + 5.848e-07 prot_W0TEI0 [cytoplasm] -> dolichyl D-mannosyl phosphate [endoplasmic reticulum] + G10596 [endoplasmic reticulum]. Dol-P-Man:Man(7)GlcNAc(2)-PP-Dol alpha-1,6-mannosyltransferase (EC 2.4.1.260) (Asparagine-linked glycosylation protein 12) (Dolichyl-P-Man:Man(7)GlcNAc(2)-PP-dolichyl-alpha-1,6-mannosyltransferase) (Extracellular mutant protein 39) (Mannosyltransferase ALG12) (reversible) (No1), encoded by ALG12.
- dolichyl D-mannosyl phosphate [endoplasmic reticulum] + G10596 [endoplasmic reticulum] + 5.848e-07 prot_W0TEI0 [cytoplasm] -> dolichyl phosphate [endoplasmic reticulum] + G10597 [endoplasmic reticulum]. Dol-P-Man:Man(7)GlcNAc(2)-PP-Dol alpha-1,6-mannosyltransferase (EC 2.4.1.260) (Asparagine-linked glycosylation protein 12) (Dolichyl-P-Man:Man(7)GlcNAc(2)-PP-dolichyl-alpha-1,6-mannosyltransferase) (Extracellular mutant protein 39) (Mannosyltransferase ALG12) (No1), encoded by ALG12.
- dolichyl phosphate [endoplasmic reticulum] + H+ [endoplasmic reticulum] + G10598 [endoplasmic reticulum] + 5.848e-07 prot_W0TH19 [cytoplasm] -> Dolichyl beta-D-glucosyl phosphate [endoplasmic reticulum] + G00007 [endoplasmic reticulum]. dolichyl beta-D-glucosyl phosphate:D-Man-alpha-(1->2)-D-Man-alpha-(1->2)-D-Man-alpha-(1->3)-[D-Man-alpha-(1->2)-D-Man-alpha-(1->3)-[D-Man-alpha-(1->2)-D-Man-alpha-(1->6)]-D-Man-alpha-(1->6)]-D-Man-beta-(1->4)-D-GlcNAc-beta-(1->4)-D-GlcNAc-diphosphodolichol alpha-1,3-glucosyltransferase (reversible) (No1), encoded by ALG6.
- Dolichyl beta-D-glucosyl phosphate [endoplasmic reticulum] + G00007 [endoplasmic reticulum] + 5.848e-07 prot_W0TH19 [cytoplasm] -> dolichyl phosphate [endoplasmic reticulum] + H+ [endoplasmic reticulum] + G10598 [endoplasmic reticulum]. dolichyl beta-D-glucosyl phosphate:D-Man-alpha-(1->2)-D-Man-alpha-(1->2)-D-Man-alpha-(1->3)-[D-Man-alpha-(1->2)-D-Man-alpha-(1->3)-[D-Man-alpha-(1->2)-D-Man-alpha-(1->6)]-D-Man-alpha-(1->6)]-D-Man-beta-(1->4)-D-GlcNAc-beta-(1->4)-D-GlcNAc-diphosphodolichol alpha-1,3-glucosyltransferase (No1), encoded by ALG6.
- dolichyl phosphate [endoplasmic reticulum] + H+ [endoplasmic reticulum] + G10599 [endoplasmic reticulum] + 5.848e-07 prot_W0TBT7 [cytoplasm] -> Dolichyl beta-D-glucosyl phosphate [endoplasmic reticulum] + G10598 [endoplasmic reticulum]. dolichyl beta-D-glucosyl phosphate:D-Glc-alpha-(1->3)-D-Man-alpha-(1->2)-D-Man-alpha-(1->2)-D-Man-alpha-(1->3)-[D-Man-alpha-(1->2)-D-Man-alpha-(1->3)-[D-Man-alpha-(1->2)-D-Man-alpha-(1->6)]-D-Man-alpha-(1->6)]-D-Man-beta-(1->4)-D-GlcNAc-beta-(1->4)-D-GlcNAc-diphosphodolichol alpha-1,3-glucosyltransferase (reversible) (No1), encoded by ALG8.
- Dolichyl beta-D-glucosyl phosphate [endoplasmic reticulum] + G10598 [endoplasmic reticulum] + 5.848e-07 prot_W0TBT7 [cytoplasm] -> dolichyl phosphate [endoplasmic reticulum] + H+ [endoplasmic reticulum] + G10599 [endoplasmic reticulum]. dolichyl beta-D-glucosyl phosphate:D-Glc-alpha-(1->3)-D-Man-alpha-(1->2)-D-Man-alpha-(1->2)-D-Man-alpha-(1->3)-[D-Man-alpha-(1->2)-D-Man-alpha-(1->3)-[D-Man-alpha-(1->2)-D-Man-alpha-(1->6)]-D-Man-alpha-(1->6)]-D-Man-beta-(1->4)-D-GlcNAc-beta-(1->4)-D-GlcNAc-diphosphodolichol alpha-1,3-glucosyltransferase (No1), encoded by ALG8.
- dolichyl phosphate [endoplasmic reticulum] + H+ [endoplasmic reticulum] + G00140 [endoplasmic reticulum] + 5.848e-07 prot_W0T536 [cytoplasm] -> dolichyl D-mannosyl phosphate [endoplasmic reticulum] + G00149 [endoplasmic reticulum]. GPI mannosyltransferase 4 (EC 2.4.1.-) (GPI mannosyltransferase IV) (GPI-MT-IV) (reversible) (No1), encoded by SMP3.
- dolichyl D-mannosyl phosphate [endoplasmic reticulum] + G00149 [endoplasmic reticulum] + 5.848e-07 prot_W0T536 [cytoplasm] -> dolichyl phosphate [endoplasmic reticulum] + H+ [endoplasmic reticulum] + G00140 [endoplasmic reticulum]. GPI mannosyltransferase 4 (EC 2.4.1.-) (GPI mannosyltransferase IV) (GPI-MT-IV) (No1), encoded by SMP3.
- Protein asparagine + G00008 -> H+ + Dolichyl diphosphate + G00009 in the endoplasmic reticulum. Dolichyl-diphosphooligosaccharide--protein glycosyltransferase subunit STT3 (Oligosaccharyl transferase subunit STT3) (EC 2.4.99.18), encoded by STT3.
- H+ + Dolichyl diphosphate + G00009 -> Protein asparagine + G00008 in the endoplasmic reticulum. Dolichyl-diphosphooligosaccharide--protein glycosyltransferase subunit STT3 (Oligosaccharyl transferase subunit STT3) (EC 2.4.99.18) (reversible), encoded by STT3.
- H2O + G00009 -> G00171 + D-glucose in the endoplasmic reticulum. Mannosyl-oligosaccharide glucosidase (EC 3.2.1.106) (Processing A-glucosidase I) (Glucosidase I), encoded by CWH41.
- H2O + G00171 -> D-glucose + G00010 in the endoplasmic reticulum. Glucosidase 2 subunit alpha (EC 3.2.1.84) (Alpha-glucosidase II subunit alpha) (Glucosidase II subunit alpha) (Reversal of TOR2 lethality protein 2), encoded by ROT2.
- D-glucose + G00010 -> H2O + G00171 in the endoplasmic reticulum. Glucosidase 2 subunit alpha (EC 3.2.1.84) (Alpha-glucosidase II subunit alpha) (Glucosidase II subunit alpha) (Reversal of TOR2 lethality protein 2) (reversible), encoded by ROT2.
- G00171 + D-glucose -> H2O + G00009 in the endoplasmic reticulum. Mannosyl-oligosaccharide glucosidase (EC 3.2.1.106) (Processing A-glucosidase I) (Glucosidase I) (reversible), encoded by CWH41.
- D-glucose + G00011 -> H2O + G00010 in the endoplasmic reticulum. Glucosidase 2 subunit alpha (EC 3.2.1.84) (Alpha-glucosidase II subunit alpha) (Glucosidase II subunit alpha) (Reversal of TOR2 lethality protein 2) (reversible), encoded by ROT2.
- H2O + G00010 -> D-glucose + G00011 in the endoplasmic reticulum. Glucosidase 2 subunit alpha (EC 3.2.1.84) (Alpha-glucosidase II subunit alpha) (Glucosidase II subunit alpha) (Reversal of TOR2 lethality protein 2), encoded by ROT2.
- 4 H2O + G00011 -> pmet_r_4271 in the endoplasmic reticulum. Endoplasmic reticulum mannosyl-oligosaccharide 1,2-alpha-mannosidase (EC 3.2.1.113) (ER alpha-1,2-mannosidase) (Man(9)-alpha-mannosidase) (arm), encoded by MNS1 or MNL2.
- pmet_r_4271 [endoplasmic reticulum] + 1.0288e-10 prot_W0TBX8 [cytoplasm] -> G00012 [endoplasmic reticulum] + 4 D-mannose [endoplasmic reticulum]. Endoplasmic reticulum mannosyl-oligosaccharide 1,2-alpha-mannosidase (EC 3.2.1.113) (ER alpha-1,2-mannosidase) (Man(9)-alpha-mannosidase) (No1), encoded by MNS1.
- G00012 + 4 D-mannose -> pmet_r_4271_REV in the endoplasmic reticulum. Endoplasmic reticulum mannosyl-oligosaccharide 1,2-alpha-mannosidase (EC 3.2.1.113) (ER alpha-1,2-mannosidase) (Man(9)-alpha-mannosidase) (reversible) (arm), encoded by MNS1 or MNL2.
- 1.0288e-10 prot_W0TBX8 [cytoplasm] + pmet_r_4271_REV [endoplasmic reticulum] -> 4 H2O [endoplasmic reticulum] + G00011 [endoplasmic reticulum]. Endoplasmic reticulum mannosyl-oligosaccharide 1,2-alpha-mannosidase (EC 3.2.1.113) (ER alpha-1,2-mannosidase) (Man(9)-alpha-mannosidase) (reversible) (No1), encoded by MNS1.
- H2O + G00011 -> pmet_r_4272 in the endoplasmic reticulum. alpha 1,2-mannosyloligosaccharide alpha-D-mannohydrolase (arm), encoded by MNS1 or MNL2.
- 1.0288e-10 prot_W0TBX8 [cytoplasm] + pmet_r_4272 [endoplasmic reticulum] -> G10694 [endoplasmic reticulum] + D-mannose [endoplasmic reticulum]. alpha 1,2-mannosyloligosaccharide alpha-D-mannohydrolase (No1), encoded by MNS1.
- GDP-alpha-D-mannose + G10694 -> H+ + GDP + G01813 in the endoplasmic reticulum. Initiation-specific alpha-1,6-mannosyltransferase (EC 2.4.1.232) (Outer chain elongation protein 1), encoded by OCH1.
- H+ + GDP + G01813 -> GDP-alpha-D-mannose + G10694 in the endoplasmic reticulum. Initiation-specific alpha-1,6-mannosyltransferase (EC 2.4.1.232) (Outer chain elongation protein 1) (reversible), encoded by OCH1.
- GDP-alpha-D-mannose + G00003 -> H+ + GDP + G00004 in the endoplasmic reticulum. Alpha-1,3/1,6-mannosyltransferase ALG2 (EC 2.4.1.132) (EC 2.4.1.257) (Asparagine-linked glycosylation protein 2) (GDP-Man:Man(1)GlcNAc(2)-PP-Dol alpha-1,3-mannosyltransferase) (GDP-Man:Man(1)GlcNAc(2)-PP-dolichol mannosyltransferase) (GDP-Man:Man(2)GlcNAc(2)-PP-Dol alpha-1,6-mannosyltransferase), encoded by ALG2.
- GDP-alpha-D-mannose + G00004 -> H+ + GDP + G00005 in the endoplasmic reticulum. GDP-D-mannose:D-Man-alpha-(1->3)-D-Man-beta-(1->4)-D-GlcNAc-beta-(1->4)-D-GlcNAc-diphosphodolichol alpha-6-mannosyltransferase (EC 2.4.1.132, 2.4.1.257), encoded by ALG2.
- 2 GDP-alpha-D-mannose + G00005 -> 2 H+ + 2 GDP + G10526 in the endoplasmic reticulum. GDP-mannose:glycolipid 1,2-alpha-D-mannosyltransferase (EC 2.4.1.131), encoded by ALG11.
- 2 GDP-alpha-D-mannose + G10526 -> 2 H+ + 2 GDP + G00006 in the endoplasmic reticulum. GDP-mannose:glycolipid 1,2-alpha-D-mannosyltransferase (EC 2.4.1.131), encoded by ALG11.
- 2 H+ + 2 GDP + G00006 -> 2 GDP-alpha-D-mannose + G10526 in the endoplasmic reticulum. GDP-mannose:glycolipid 1,2-alpha-D-mannosyltransferase (reversible) (EC 2.4.1.131), encoded by ALG11.
- 2 H+ + 2 GDP + G10526 -> 2 GDP-alpha-D-mannose + G00005 in the endoplasmic reticulum. GDP-mannose:glycolipid 1,2-alpha-D-mannosyltransferase (reversible) (EC 2.4.1.131), encoded by ALG11.
- H+ + GDP + G00005 -> GDP-alpha-D-mannose + G00004 in the endoplasmic reticulum. GDP-D-mannose:D-Man-alpha-(1->3)-D-Man-beta-(1->4)-D-GlcNAc-beta-(1->4)-D-GlcNAc-diphosphodolichol alpha-6-mannosyltransferase (reversible) (EC 2.4.1.132, 2.4.1.257), encoded by ALG2.
- H+ + GDP + G00004 -> GDP-alpha-D-mannose + G00003 in the endoplasmic reticulum. Alpha-1,3/1,6-mannosyltransferase ALG2 (EC 2.4.1.132) (EC 2.4.1.257) (Asparagine-linked glycosylation protein 2) (GDP-Man:Man(1)GlcNAc(2)-PP-Dol alpha-1,3-mannosyltransferase) (GDP-Man:Man(1)GlcNAc(2)-PP-dolichol mannosyltransferase) (GDP-Man:Man(2)GlcNAc(2)-PP-Dol alpha-1,6-mannosyltransferase) (reversible), encoded by ALG2.
- G10694 + D-mannose -> pmet_r_4272_REV in the endoplasmic reticulum. alpha 1,2-mannosyloligosaccharide alpha-D-mannohydrolase (reversible) (arm), encoded by MNS1 or MNL2.
- 1.0288e-10 prot_W0TBX8 [cytoplasm] + pmet_r_4272_REV [endoplasmic reticulum] -> H2O [endoplasmic reticulum] + G00011 [endoplasmic reticulum]. alpha 1,2-mannosyloligosaccharide alpha-D-mannohydrolase (reversible) (No1), encoded by MNS1.
- 1.0288e-10 prot_W0T9J2 [cytoplasm] + pmet_r_4272_REV [endoplasmic reticulum] -> H2O [endoplasmic reticulum] + G00011 [endoplasmic reticulum]. alpha 1,2-mannosyloligosaccharide alpha-D-mannohydrolase (reversible) (No2), encoded by MNL2.
- 1.0288e-10 prot_W0T9J2 [cytoplasm] + pmet_r_4272 [endoplasmic reticulum] -> G10694 [endoplasmic reticulum] + D-mannose [endoplasmic reticulum]. alpha 1,2-mannosyloligosaccharide alpha-D-mannohydrolase (No2), encoded by MNL2.
- 1.0288e-10 prot_W0T9J2 [cytoplasm] + pmet_r_4271_REV [endoplasmic reticulum] -> 4 H2O [endoplasmic reticulum] + G00011 [endoplasmic reticulum]. Endoplasmic reticulum mannosyl-oligosaccharide 1,2-alpha-mannosidase (EC 3.2.1.113) (ER alpha-1,2-mannosidase) (Man(9)-alpha-mannosidase) (reversible) (No2), encoded by MNL2.
- pmet_r_4271 [endoplasmic reticulum] + 1.0288e-10 prot_W0T9J2 [cytoplasm] -> G00012 [endoplasmic reticulum] + 4 D-mannose [endoplasmic reticulum]. Endoplasmic reticulum mannosyl-oligosaccharide 1,2-alpha-mannosidase (EC 3.2.1.113) (ER alpha-1,2-mannosidase) (Man(9)-alpha-mannosidase) (No2), encoded by MNL2.
- UDP-D-glucose [endoplasmic reticulum] -> UDP-D-glucose [cytoplasm]. UDP-D-glucose transport (reversible), no gene assigned.
- UDP-D-glucose [cytoplasm] -> (1->6)-beta-D-glucan [cell envelope] + H+ [cytoplasm] + UDP [cytoplasm]. 1,6-beta-glucan synthase, encoded by SKN1 or KRE6.
- 0.615456 (1->3)-beta-D-glucan [cell envelope] + 0.205635 (1->6)-beta-D-glucan [cell envelope] + 0.297168 glycogen [cytoplasm] + 0.58456 mannan [cytoplasm] + 0.113695 trehalose [cytoplasm] -> carbohydrate [cytoplasm]. carbohydrate pseudoreaction, no gene assigned.
- UDP-D-glucose [cytoplasm] -> UDP-D-glucose [endoplasmic reticulum]. UDP-D-glucose transport, no gene assigned.
- ergosterol + UDP-D-glucose + 5.848e-07 prot_W0T3U2 -> ergosterol 3-beta-D-glucoside + H+ + UDP in the cytoplasm. UDP-glucose:ergosterol glucosyltransferase (No1), encoded by ATG26.
- GDP + H2O -> GMP + H+ + phosphate in the Golgi. nucleoside-diphosphatase (GDP), Golgi (EC 3.6.1.42), encoded by GDA1.
- GDP-alpha-D-mannose [cytoplasm] + GMP [Golgi] -> GDP-alpha-D-mannose [Golgi] + GMP [cytoplasm]. GDP-mannose antiport, encoded by VRG4.
- GDP-alpha-D-mannose [Golgi] -> GDP-alpha-D-mannose [cytoplasm]. GDP-alpha-D-mannose transport (reversible), encoded by VRG4.
- GDP-alpha-D-mannose [cytoplasm] -> GDP-alpha-D-mannose [Golgi]. GDP-alpha-D-mannose transport, encoded by VRG4.
- GMP [cytoplasm] + H+ [cytoplasm] -> H+ [extracellular] + GMP [extracellular]. GMP transport via proton symport (reversible), no gene assigned.
- H+ [extracellular] + GMP [extracellular] -> GMP [cytoplasm] + H+ [cytoplasm]. GMP transport via proton symport, no gene assigned.
- hydrogen peroxide + TRX1 -> 2 H2O + TRX1 disulphide in the nucleus. thioredoxin (EC 1.11.1.15), encoded by (TRX2 and DOT5) or (DOT5 and TRX1).
- kynurenic acid -> quinaldic acid in the cytoplasm. spontaneous kynurenic acid to quinaldic acid, no gene assigned.
- 2-amino-3-carboxymuconate-6-semialdehyde -> H2O + quinolinate in the cytoplasm. spontaneous 2-amino-3-carboxymuconate-6-semialdehyde to quinolinate, no gene assigned.
- quinolinate [cytoplasm] -> quinolinate [mitochondrion]. quinolinate transport, no gene assigned.
- quinolinate [mitochondrion] -> quinolinate [cytoplasm]. quinolinate transport (reversible), no gene assigned.
- H2O + trans-dec-2-enoyl-CoA -> (R)-3-hydroxydecanoyl-CoA in the peroxisome. 2-enoyl-CoA hydratase (3-hydroxydecanoyl-CoA) (EC 1.1.1.n12, 4.2.1.119), encoded by FOX2.
- (R)-3-hydroxydecanoyl-CoA + NAD -> 3-oxodecanoyl-CoA + H+ + NADH in the peroxisome. 3-hydroxyacyl-CoA dehydrogenase (3-oxodecanoyl-CoA) (EC 1.1.1.n12, 4.2.1.119), encoded by FOX2.
- H2O + trans-dodec-2-enoyl-CoA -> (R)-3-hydroxylauroyl-CoA in the peroxisome. 2-enoyl-CoA hydratase (3-hydroxydodecanoyl-CoA) (EC 1.1.1.n12, 4.2.1.119), encoded by FOX2.
- (R)-3-hydroxylauroyl-CoA + NAD -> 3-oxolauroyl-CoA + H+ + NADH in the peroxisome. 3-hydroxyacyl-CoA dehydrogenase (3-oxododecanoyl-CoA) (EC 1.1.1.n12, 4.2.1.119), encoded by FOX2.
- H2O + trans-tetradec-2-enoyl-CoA -> (S)-3-hydroxytetradecanoyl-CoA in the peroxisome. 2-enoyl-CoA hydratase (3-hydroxytetradecanoyl-CoA) (EC 1.1.1.n12, 4.2.1.119), encoded by FOX2.
- (S)-3-hydroxytetradecanoyl-CoA + NAD -> 3-oxotetradecanoyl-CoA + H+ + NADH in the peroxisome. 3-hydroxyacyl-CoA dehydrogenase (3-oxotetradecanoyl-CoA) (EC 1.1.1.n12, 4.2.1.119), encoded by FOX2.
- H2O + hexadec-2-enoyl-CoA -> (S)-3-hydroxypalmitoyl-CoA in the peroxisome. 2-enoyl-CoA hydratase (3-hydroxyhexadecanoyl-CoA) (EC 1.1.1.n12, 4.2.1.119), encoded by FOX2.
- (S)-3-hydroxypalmitoyl-CoA + NAD -> 3-oxopalmitoyl-CoA + H+ + NADH in the peroxisome. 3-hydroxyacyl-CoA dehydrogenase (3-oxohexadecanoyl-CoA) (EC 1.1.1.n12, 4.2.1.119), encoded by FOX2.
- H2O + trans-octadec-2-enoyl-CoA -> 3-hydroxyoctadecanoyl-CoA in the peroxisome. 2-enoyl-CoA hydratase (3-hydroxyoctadecanoyl-CoA) (EC 1.1.1.n12, 4.2.1.119), encoded by FOX2.
- 3-hydroxyoctadecanoyl-CoA + NAD -> 3-oxooctadecanoyl-CoA + H+ + NADH in the peroxisome. 3-hydroxyacyl-CoA dehydrogenase (3-oxooctadecanoyl-CoA) (EC 1.1.1.n12, 4.2.1.119), encoded by FOX2.
- H2O + trans-hexacos-2-enoyl-CoA -> (S)-3-hydroxyhexacosanoyl-CoA in the peroxisome. 2-enoyl-CoA hydratase (3-hydroxyhexacosanoyl-CoA) (EC 1.1.1.n12, 4.2.1.119), encoded by FOX2.
- (S)-3-hydroxyhexacosanoyl-CoA + NAD -> 3-oxohexacosanoyl-CoA + H+ + NADH in the peroxisome. 3-hydroxyacyl-CoA dehydrogenase (3-oxohexacosanoyl-CoA) (EC 1.1.1.n12, 4.2.1.119), encoded by FOX2.
- H2O + but-2-enoyl-CoA -> (R)-3-hydroxybutanoyl-CoA in the peroxisome. 2-enoyl-CoA hydratase (3-hydroxybutanoyl-CoA) (EC 1.1.1.n12, 4.2.1.119), encoded by FOX2.
- NAD + (R)-3-hydroxybutanoyl-CoA -> H+ + NADH + acetoacetyl-CoA in the peroxisome. 3-hydroxyacyl-CoA dehydrogenase (3-oxobutanoyl-CoA) (EC 1.1.1.n12, 4.2.1.119), encoded by FOX2.
- H2O + trans-hex-2-enoyl-CoA -> (R)-3-hydroxyhexanoyl-CoA in the peroxisome. 2-enoyl-CoA hydratase (3-hydroxyhexanoyl-CoA) (EC 1.1.1.n12, 4.2.1.119), encoded by FOX2.
- NAD + (R)-3-hydroxyhexanoyl-CoA -> H+ + NADH + 3-oxohexanoyl-CoA in the peroxisome. 3-hydroxyacyl-CoA dehydrogenase (3-oxohexanoyl-CoA) (EC 1.1.1.n12, 4.2.1.119), encoded by FOX2.
- H2O + trans-oct-2-enoyl-CoA -> (R)-3-hydroxyoctanoyl-CoA in the peroxisome. 2-enoyl-CoA hydratase (3-hydroxyoctanoyl-CoA) (EC 1.1.1.n12, 4.2.1.119), encoded by FOX2.
- NAD + (R)-3-hydroxyoctanoyl-CoA -> H+ + NADH + 3-oxooctanoyl-CoA in the peroxisome. 3-hydroxyacyl-CoA dehydrogenase (3-oxooctanoyl-CoA) (EC 1.1.1.n12, 4.2.1.119), encoded by FOX2.
- H2O + trans-icos-2-enoyl-CoA -> (R)-3-hydroxyicosanoyl-CoA in the peroxisome. 2-enoyl-CoA hydratase (3-hydroxyicosanoyl-CoA) (EC 1.1.1.n12, 4.2.1.119), encoded by FOX2.
- NAD + (R)-3-hydroxyicosanoyl-CoA -> H+ + NADH + 3-oxoicosanoyl-CoA in the peroxisome. 3-hydroxyacyl-CoA dehydrogenase (3-oxoicosanoyl-CoA) (EC 1.1.1.n12, 4.2.1.119), encoded by FOX2.
- H2O + trans-docos-2-enoyl-CoA -> (R)-3-hydroxydocosanoyl-CoA in the peroxisome. 2-enoyl-CoA hydratase (3-hydroxydocosanoyl-CoA) (EC 1.1.1.n12, 4.2.1.119), encoded by FOX2.
- NAD + (R)-3-hydroxydocosanoyl-CoA -> H+ + NADH + 3-oxodocosanoyl-CoA in the peroxisome. 3-hydroxyacyl-CoA dehydrogenase (3-oxodocosanoyl-CoA) (EC 1.1.1.n12, 4.2.1.119), encoded by FOX2.
- H2O + trans-tetracos-2-enoyl-CoA -> (R)-3-hydroxytetracosanoyl-CoA in the peroxisome. 2-enoyl-CoA hydratase (3-hydroxytetracosanoyl-CoA) (EC 1.1.1.n12, 4.2.1.119), encoded by FOX2.
- NAD + (R)-3-hydroxytetracosanoyl-CoA -> H+ + NADH + 3-oxotetracosanoyl-CoA in the peroxisome. 3-hydroxyacyl-CoA dehydrogenase (3-oxotetracosanoyl-CoA) (EC 1.1.1.n12, 4.2.1.119), encoded by FOX2.
- H2O + trans-2,cis-9-hexadecadienoyl-CoA -> (R)-3-hydroxy-cis-hexadec-9-enoyl-CoA in the peroxisome. 2-enoyl-CoA hydratase (3-hydroxy-cis-hexadec-9-enoyl-CoA) (EC 1.1.1.n12, 4.2.1.119), encoded by FOX2.
- NAD + (R)-3-hydroxy-cis-hexadec-9-enoyl-CoA -> H+ + NADH + 3-oxo-cis-hexadec-9-enoyl-CoA in the peroxisome. 3-hydroxyacyl-CoA dehydrogenase (3-oxo-cis-hexadec-9-enoyl-CoA) (EC 1.1.1.n12, 4.2.1.119), encoded by FOX2.
- H2O + trans-2,cis-7-tetradecadienoyl-CoA -> (R)-3-hydroxy-cis-tetradec-7-enoyl-CoA in the peroxisome. 2-enoyl-CoA hydratase (3-hydroxy-cis-tetradec-7-enoyl-CoA) (EC 1.1.1.n12, 4.2.1.119), encoded by FOX2.
- NAD + (R)-3-hydroxy-cis-tetradec-7-enoyl-CoA -> H+ + NADH + 3-oxo-cis-tetradec-7-enoyl-CoA in the peroxisome. 3-hydroxyacyl-CoA dehydrogenase (3-oxo-cis-tetradec-7-enoyl-CoA) (EC 1.1.1.n12, 4.2.1.119), encoded by FOX2.
- H2O + trans-2,cis-5-dodecadienoyl-CoA -> (R)-3-hydroxy-cis-dodec-5-enoyl-CoA in the peroxisome. 2-enoyl-CoA hydratase (3-hydroxy-cis-dodec-5-enoyl-CoA) (EC 1.1.1.n12, 4.2.1.119), encoded by FOX2.
- NAD + (R)-3-hydroxy-cis-dodec-5-enoyl-CoA -> H+ + NADH + 3-oxo-cis-dodec-5-enoyl-CoA in the peroxisome. 3-hydroxyacyl-CoA dehydrogenase (3-oxo-cis-dodec-5-enoyl-CoA) (EC 1.1.1.n12, 4.2.1.119), encoded by FOX2.
- H2O + trans-2,cis-9-octadecadienoyl-CoA -> (R)-3-hydroxy-cis-octadec-9-enoyl-CoA in the peroxisome. 2-enoyl-CoA hydratase (3-hydroxy-cis-octadec-9-enoyl-CoA) (EC 1.1.1.n12, 4.2.1.119), encoded by FOX2.
- NAD + (R)-3-hydroxy-cis-octadec-9-enoyl-CoA -> H+ + NADH + 3-oxo-cis-octadec-9-enoyl-CoA in the peroxisome. 3-hydroxyacyl-CoA dehydrogenase (3-oxo-cis-octadec-9-enoyl-CoA) (EC 1.1.1.n12, 4.2.1.119), encoded by FOX2.
- H2O + trans-2,cis-7-hexadecadienoyl-CoA -> (R)-3-hydroxy-cis-hexadec-7-enoyl-CoA in the peroxisome. 2-enoyl-CoA hydratase (3-hydroxy-cis-hexadec-7-enoyl-CoA) (EC 1.1.1.n12, 4.2.1.119), encoded by FOX2.
- NAD + (R)-3-hydroxy-cis-hexadec-7-enoyl-CoA -> H+ + NADH + 3-oxo-cis-hexadec-7-enoyl-CoA in the peroxisome. 3-hydroxyacyl-CoA dehydrogenase (3-oxo-cis-hexadec-7-enoyl-CoA) (EC 1.1.1.n12, 4.2.1.119), encoded by FOX2.
- H2O + trans-2,cis-5-tetradecadienoyl-CoA -> (R)-3-hydroxy-cis-tetradec-5-enoyl-CoA in the peroxisome. 2-enoyl-CoA hydratase (3-hydroxy-cis-tetradec-5-enoyl-CoA) (EC 1.1.1.n12, 4.2.1.119), encoded by FOX2.
- NAD + (R)-3-hydroxy-cis-tetradec-5-enoyl-CoA -> H+ + NADH + 3-oxo-cis-tetradec-5-enoyl-CoA in the peroxisome. 3-hydroxyacyl-CoA dehydrogenase (3-oxo-cis-tetradec-5-enoyl-CoA) (EC 1.1.1.n12, 4.2.1.119), encoded by FOX2.
- trans-3,cis-5-dodecadienoyl-CoA -> trans-2,trans-4-dodecadienoyl-CoA in the peroxisome. delta(3,5)-delta(2,4)-dienoyl-CoA isomerase (trans-3,cis-5-dodecadienoyl-CoA) (EC 5.3.3.-), encoded by DCI1.
- trans-3,cis-5-tetradecadienoyl-CoA -> trans-2,trans-4-tetradecadienoyl-CoA in the peroxisome. delta(3,5)-delta(2,4)-dienoyl-CoA isomerase (trans-3,cis-5-tetradecadienoyl-CoA) (EC 5.3.3.-), encoded by DCI1.
- ATP [cytoplasm] + H2O [cytoplasm] + taurocholic acid [cytoplasm] -> ADP [cytoplasm] + H+ [cytoplasm] + phosphate [cytoplasm] + taurocholic acid [vacuole]. taurcholate via ABC system, encoded by YBT1.
- gamma-aminobutyrate [extracellular] + H+ [extracellular] -> gamma-aminobutyrate [cytoplasm] + H+ [cytoplasm]. 4-aminobutyrate transport, encoded by UGA4 or PUT4.
- 5-aminolevulinate [extracellular] + H+ [extracellular] -> 5-aminolevulinate [cytoplasm] + H+ [cytoplasm]. 5-aminolevulinate transport, encoded by UGA4.
- 5-aminolevulinate [cytoplasm] -> 5-aminolevulinate [mitochondrion]. 5-aminolevulinate transport, no gene assigned.
- 5-aminolevulinate [mitochondrion] -> 5-aminolevulinate [cytoplasm]. 5-aminolevulinate transport (reversible), no gene assigned.
- adenine [extracellular] + H+ [extracellular] -> adenine [cytoplasm] + H+ [cytoplasm]. adenine transport, encoded by FCY2 or FCY21 or FCY22 or TPN1.
- adenine [cytoplasm] -> adenine [mitochondrion]. adenine transport, no gene assigned.
- adenine [mitochondrion] -> adenine [cytoplasm]. adenine transport (reversible), no gene assigned.
- adenosine [extracellular] + H+ [extracellular] -> adenosine [cytoplasm] + H+ [cytoplasm]. adenosine transport, encoded by FUN26.
- ADP [cytoplasm] + ATP [mitochondrion] -> ADP [mitochondrion] + ATP [cytoplasm]. ADP/ATP transporter, encoded by PET9 or AAC3.
- ADP [peroxisome] + ATP [cytoplasm] + H+ [peroxisome] -> ADP [cytoplasm] + ATP [peroxisome] + H+ [cytoplasm]. ADP/ATP transporter, encoded by ANT1.
- allantoate [extracellular] -> allantoate [cytoplasm]. allantoate uniport, encoded by DAL5.
- allantoin [extracellular] -> allantoin [cytoplasm]. allantoin uniport, encoded by DAL4.
- ammonium [extracellular] -> ammonium [cytoplasm]. ammonia transport, encoded by ATO3 or MEP1 or MEP2 or MEP3.
- AMP [peroxisome] + ATP [cytoplasm] + H+ [peroxisome] -> AMP [cytoplasm] + ATP [peroxisome] + H+ [cytoplasm]. AMP/ATP transporter, encoded by ANT1.
- biotin [extracellular] + H+ [extracellular] -> biotin [cytoplasm] + H+ [cytoplasm]. biotin uptake, encoded by VHT1.
- CoA [cytoplasm] -> CoA [mitochondrion]. coenzyme A transport, encoded by LEU5.
- cytidine [extracellular] + H+ [extracellular] -> cytidine [cytoplasm] + H+ [cytoplasm]. cytidine transport, encoded by FUN26.
- cytosine [extracellular] + H+ [extracellular] -> cytosine [cytoplasm] + H+ [cytoplasm]. cytosine transport, encoded by FCY2 or FCY21 or FCY22 or TPN1.
- FADH2 [mitochondrion] -> FADH2 [cytoplasm]. fadH2 transport, encoded by FLX1.
- glutathione [extracellular] -> glutathione [cytoplasm]. glutathione transport, encoded by OPT1.
- ATP [cytoplasm] + glutathione [cytoplasm] + H2O [cytoplasm] -> ADP [cytoplasm] + glutathione [vacuole] + H+ [cytoplasm] + phosphate [cytoplasm]. reduced glutathione via ABC system, encoded by YCF1.
- glutathione [vacuole] -> glutathione [cytoplasm]. glutathione transport (reversible), encoded by YCF1 or BPT1.
- glutathione [cytoplasm] -> glutathione [vacuole]. glutathione transport, encoded by YCF1 or BPT1.
- glutathione + H2O -> L-cysteinylglycine + L-glutamate in the cytoplasm. (5-glutamyl)-peptide:amino-acid 5-glutamyltransferase (EC 3.4.-.-), encoded by DUG2 and DUG3.
- glutathione + RX -> HX + R-S-glutathione in the cytoplasm. Glutathione S-transferase 1 (EC 2.5.1.18) (GST-I), encoded by GTO3 or ECM4.
- HX + R-S-glutathione -> glutathione + RX in the cytoplasm. Glutathione S-transferase 1 (EC 2.5.1.18) (GST-I) (reversible), encoded by GTO3 or ECM4.
- 2 glutathione + dehydroascorbate -> glutathione disulfide + ascorbate in the cytoplasm. glutathione:dehydroascorbate oxidoreductase (EC 2.5.1.18, 1.8.5.1), encoded by ECM4.
- glutathione disulfide + ascorbate -> 2 glutathione + dehydroascorbate in the cytoplasm. glutathione:dehydroascorbate oxidoreductase (reversible) (EC 2.5.1.18, 1.8.5.1), encoded by ECM4.
- glutathione [cytoplasm] -> glutathione [endoplasmic reticulum]. glutathione transport, no gene assigned.
- RX + glutathione -> HX + R-S-glutathione in the endoplasmic reticulum. Glutathione S-transferase 1 (EC 2.5.1.18) (GST-I), encoded by GTT1.
- HX + R-S-glutathione -> RX + glutathione in the endoplasmic reticulum. Glutathione S-transferase 1 (EC 2.5.1.18) (GST-I) (reversible), encoded by GTT1.
- glutathione [endoplasmic reticulum] -> glutathione [cytoplasm]. glutathione transport (reversible), no gene assigned.
- glycogen [cytoplasm] -> glycogen [vacuole]. glycogen vacuolar 'transport' via autophagy, no gene assigned.
- GDP [mitochondrion] + GTP [cytoplasm] + H+ [cytoplasm] -> GDP [cytoplasm] + GTP [mitochondrion] + H+ [mitochondrion]. GTP/GDP translocase, encoded by GGC1.
- H+ [extracellular] + myo-inositol [extracellular] -> H+ [cytoplasm] + myo-inositol [cytoplasm]. inositol transport, encoded by ITR1 or ITR2.
- myo-inositol [cytoplasm] -> myo-inositol [endoplasmic reticulum membrane]. myo-inositol transport, cytoplasm-ER membrane, no gene assigned.
- myo-inositol [endoplasmic reticulum membrane] -> myo-inositol [cytoplasm]. myo-inositol transport, cytoplasm-ER membrane (reversible), no gene assigned.
- myo-inositol + oxygen -> H+ + H2O + D-glucuronate in the cytoplasm. myo-Inositol:oxygen oxidoreductase (EC 1.13.99.1), encoded by W0T623_KLUMD.
- iron(2+) [extracellular] -> iron(2+) [cytoplasm]. iron (II) transport, encoded by FET4 or FET3.
- H+ [vacuole] + L-cystine [vacuole] -> H+ [cytoplasm] + L-cystine [cytoplasm]. L-cystine transport, encoded by ERS1.
- (S)-lactate [extracellular] + H+ [extracellular] -> (S)-lactate [cytoplasm] + H+ [cytoplasm]. L-lactate transport, encoded by JEN1.
- N,N'-diformyldityrosine [cytoplasm] -> N,N'-diformyldityrosine [extracellular]. N,N'-diformyldityrosine transport, encoded by DTR1.
- NAD [cytoplasm] -> NAD [mitochondrion]. NAD transport, encoded by YEA6 or YIA6.
- dAMP [mitochondrion] + NAD [cytoplasm] -> dAMP [cytoplasm] + NAD [mitochondrion]. NAD transport, encoded by YIA6.
- AMP [mitochondrion] + NAD [cytoplasm] -> AMP [cytoplasm] + NAD [mitochondrion]. NAD transport, encoded by YIA6.
- dGMP [mitochondrion] + NAD [cytoplasm] -> dGMP [cytoplasm] + NAD [mitochondrion]. NAD transport, encoded by YIA6.
- H+ [cytoplasm] + ornithine [mitochondrion] -> H+ [mitochondrion] + ornithine [cytoplasm]. ornithine transport, encoded by ORT1.
- H+ [cytoplasm] + ornithine [cytoplasm] -> H+ [extracellular] + ornithine [extracellular]. orntithine transport (reversible), encoded by CAN1 or GAP1.
- H+ [extracellular] + ornithine [extracellular] -> H+ [cytoplasm] + ornithine [cytoplasm]. orntithine transport, encoded by CAN1 or GAP1.
- H+ [extracellular] + phosphate [extracellular] -> H+ [cytoplasm] + phosphate [cytoplasm]. phosphate transport, encoded by PHO89 or PHO87 or PHO90 or PHO84 or PHO91.
- H+ [cytoplasm] + phosphate [cytoplasm] -> H+ [mitochondrion] + phosphate [mitochondrion]. phosphate transport, encoded by MIR1.
- H+ [extracellular] + S-adenosyl-L-methionine [extracellular] -> H+ [cytoplasm] + S-adenosyl-L-methionine [cytoplasm]. S-adenosyl-L-methionine transport, encoded by SAM3.
- H+ [extracellular] + S-methyl-L-methionine [extracellular] -> H+ [cytoplasm] + S-methyl-L-methionine [cytoplasm]. S-methylmethionine permease, encoded by MMP1.
- H+ [extracellular] + sodium [cytoplasm] -> H+ [cytoplasm] + sodium [extracellular]. sodium proton antiporter, encoded by NHX1 or NHA1.
- sulphate [extracellular] -> sulphate [cytoplasm]. sulfate uniport, encoded by SUL1 or SUL2.
- H+ [extracellular] + thiamine [extracellular] -> H+ [cytoplasm] + thiamine [cytoplasm]. thiamine transport, encoded by THI7 or NRT1 or THI72.
- H2O + thiamine -> 4-amino-5-hydroxymethyl-2-methylpyrimidine + 5-(2-hydroxyethyl)-4-methylthiazole + H+ in the cytoplasm. thiaminase, no gene assigned.
- UDP-D-galactose [cytoplasm] -> UDP-D-galactose [Golgi]. UDPgalactose transport, encoded by HUT1.
- H+ [extracellular] + uracil [extracellular] -> H+ [cytoplasm] + uracil [cytoplasm]. uracil transport, encoded by FUR4.
- H+ [extracellular] + uridine [extracellular] -> H+ [cytoplasm] + uridine [cytoplasm]. uridine transport, encoded by FUI1.
- FMN [mitochondrion] + H+ [cytoplasm] + UMP [mitochondrion] + UTP [cytoplasm] -> FMN [cytoplasm] + H+ [mitochondrion] + UMP [cytoplasm] + UTP [mitochondrion]. UTP transport, encoded by RIM2.
- 2 H+ [cytoplasm] + UMP [mitochondrion] + UTP [cytoplasm] -> 2 H+ [mitochondrion] + UMP [cytoplasm] + UTP [mitochondrion]. UTP/UMP antiport, encoded by RIM2.
- H2O [extracellular] -> H2O [cytoplasm]. water diffusion, encoded by AQY1.
- 5'-phosphoribosyl-5-aminoimidazole + 2 H+ -> 4-amino-5-hydroxymethyl-2-methylpyrimidine + glycolaldehyde + phosphate in the cytoplasm. 4-amino-5-hydroxymethyl-2-methylpyrimidine synthetase, encoded by THI5.